Arginine and proline metabolism in unclassified Parabacteroides (metagenomic species pangenome msp_0316)
Subsystem of Gut microbiome atlas model msp_0316, a genome-scale metabolic model of unclassified Parabacteroides (metagenomic species pangenome msp_0316). It holds 25 reactions.
The model file names no subsystems; reactions are grouped by the subsystem or pathway that their identifiers have in BiGG, VMH, KEGG or MetaCyc, so a group may be only a fragment of its pathway.

- H2O + NAD + L-Glutamate5-semialdehyde => NADH + L-Glutamate + 2 H+ in the cytosol. L-Glutamate 5-semialdehyde:NAD+ oxidoreductase (EC 1.5.1.12), no gene assigned.
- ATP + L-Glutamate + H+ <=> ADP + L-Glutamyl 5-phosphate in the cytosol. ATP:L-glutamate 5-phosphotransferase (EC 2.7.2.11), no gene assigned.
- NADP + Phosphate + L-Glutamate5-semialdehyde <=> NADPH + L-Glutamyl 5-phosphate in the cytosol. L-Glutamate-5-semialdehyde:NADP+ 5-oxidoreductase (phosphorylationg) (EC 1.2.1.41), no gene assigned.
- 2-Oxoglutarate + Putrescine <=> L-Glutamate + 4-Aminobutanal in the cytosol. putrescine:2-oxoglutarate aminotransferase (EC 2.6.1.29, 2.6.1.82), no gene assigned.
- 2-Oxoglutarate + N-Acetylornithine <=> L-Glutamate + 2-Acetamido-5-oxopentanoate in the cytosol. N2-Acetyl-L-ornithine:2-oxoglutarate aminotransferase (EC 2.6.1.11), no gene assigned.
- NADP + Phosphate + 2-Acetamido-5-oxopentanoate <=> NADPH + n-acetylglutamyl-phosphate in the cytosol. N-Acetyl-L-glutamate-5-semialdehyde:NADP+ 5-oxidoreductase (EC 1.2.1.38), no gene assigned.
- H2O + NADP + 4-Aminobutanal => NADPH + 2 H+ + GABA in the cytosol. 4-Aminobutyraldehyde:NAD+ oxidoreductase (EC 1.2.1.3), no gene assigned.
- H2O + Homocarnosine <=> L-Histidine + GABA in the cytosol. alpha-Aminobutyryl histidine hydrolase (EC 3.4.13.3), no gene assigned.
- H2O + NAD + 4-Aminobutanal => NADH + 2 H+ + GABA in the cytosol. 4-aminobutanal:NAD+ 1-oxidoreductase (EC 1.2.1.19, 1.2.1.3), no gene assigned.
- H2O + L-Arginine => Ornithine + Urea in the cytosol. L-Arginine amidinohydrolase (EC 3.5.3.1), no gene assigned.
- L-Arginine + H+ => CO2 + Agmatine in the cytosol. L-Arginine carboxy-lyase (EC 4.1.1.19), no gene assigned.
- H2O + Agmatine => NH3 + N-Carbamoylputrescine in the cytosol. Agmatine iminohydrolase (EC 3.5.3.12), no gene assigned.
- H2O + 2 H+ + N-Carbamoylputrescine => CO2 + NH3 + Putrescine in the cytosol. N-Carbamoylputrescine amidohydrolase (EC 3.5.1.53), no gene assigned.
- Acetyl-CoA + Putrescine => CoA + H+ + N-Acetylputrescine in the cytosol. Acetyl-CoA:alkane-alpha,omega-diamine N-acetyltransferase (EC 2.3.1.57), no gene assigned.
- H2O + N-Acetylornithine => Acetate + Ornithine in the cytosol. N2-Acetyl-L-ornithine amidohydrolase (EC 3.5.1.14, 3.5.1.16), no gene assigned.
- NAD + L-Proline <=> NADH + H+ + 1-Pyrroline-5-carboxylate in the cytosol. L-Proline:NAD+ 5-oxidoreductase (EC 1.5.1.2), no gene assigned.
- NADP + L-Proline <=> NADPH + H+ + 1-Pyrroline-5-carboxylate in the cytosol. L-Proline:NADP+ 5-oxidoreductase (EC 1.5.1.2), no gene assigned.
- H2O + 4-Guanidinobutanamide => NH3 + 4-Guanidinobutanoate in the cytosol. 4-Guanidinobutanamide amidohydrolase (EC 3.5.1.4), no gene assigned.
- NAD + trans-4-Hydroxy-L-proline <=> NADH + H+ + 3-Hydroxy-L-1-pyrroline-5-carboxylate in the cytosol. trans-4-Hydroxy-L-proline:NAD+ 5-oxidoreductase (EC 1.5.1.2, 1.5.1.12), no gene assigned.
- NADP + trans-4-Hydroxy-L-proline <=> NADPH + H+ + 3-Hydroxy-L-1-pyrroline-5-carboxylate in the cytosol. trans-4-Hydroxy-L-proline:NADP+ 5-oxidoreductase (EC 1.5.1.2, 1.5.1.12), no gene assigned.
- H2O + NAD + N4-Acetylaminobutanal => NADH + 2 H+ + 4-Acetamidobutanoate in the cytosol. N4-Acetylaminobutanal:NAD+ oxidoreductase (EC 1.2.1.3), no gene assigned.
- H2O + NAD + L-4-Hydroxyglutamatesemialdehyde => NADH + 2 H+ + 4-Hydroxy-L-glutamate in the cytosol. L-erythro-4-Hydroxyglutamate:NAD+ oxidoreductase (EC 1.5.1.12, 1.5.99.8), no gene assigned.
- NADH + H+ + 4-Hydroxy-L-glutamate => 2 H2O + NAD + 3-Hydroxy-L-1-pyrroline-5-carboxylate in the cytosol. L-1-Pyrroline-3-hydroxy-5-carboxylate:NAD+ oxidoreductase (EC 1.5.1.12), no gene assigned.
- NADPH + H+ + 4-Hydroxy-L-glutamate => 2 H2O + NADP + 3-Hydroxy-L-1-pyrroline-5-carboxylate in the cytosol. L-1-Pyrroline-3-hydroxy-5-carboxylate:NADP+ oxidoreductase (EC 1.5.1.12), no gene assigned.
- Carbamoylphosphate + N2-Succinyl-L-ornithine <=> Phosphate + N-Succinyl-L-citrulline in the cytosol. carbamoyl-phosphate:N2-succinyl-L-ornithine carbamoyltransferase (EC 2.1.3.11), no gene assigned.